EMBL GEMs Donghicola eburneus DSM 29127: Transport, extracellular
Organism: Donghicola eburneus DSM 29127
23 reactions and 17 genes.
The model file names no subsystems; reactions are grouped by the subsystem or pathway that their identifiers have in BiGG, VMH, KEGG or MetaCyc, so a group may be only a fragment of its pathway.

1. Acetaldehyde reversible transport
   Acetaldehyde [extracellular space] <-> Acetaldehyde [cytosol]
   Genes: none (spontaneous)

2. L alanine reversible transport via proton symport
   L-Alanine [extracellular space] + H+ [extracellular space] <-> L-Alanine [cytosol] + H+ [cytosol]
   Genes: WP_072704698.1 or WP_092464477.1

3. Alanine-Sodium symporter
   L-Alanine [extracellular space] + Sodium [extracellular space] -> L-Alanine [cytosol] + Sodium [cytosol]
   Genes: WP_092464477.1

4. Benzoate transport (diffusion)
   Benzoate [extracellular space] <-> Benzoate [cytosol]
   Genes: none (spontaneous)

5. Lysine/Cadaverine antiporter
   1,5-Diaminopentane [cytosol] + H+ [extracellular space] + L-Lysine [extracellular space] -> H+ [cytosol] + L-Lysine [cytosol] + 1,5-Diaminopentane [extracellular space]

6. Choline transport via proton symport
   Choline [extracellular space] + H+ [extracellular space] <-> Choline [cytosol] + H+ [cytosol]
   Genes: WP_072707713.1

7. CO2 transporter via diffusion
   CO2 [extracellular space] <-> CO2 [cytosol]
   Genes: none (spontaneous)

8. Deoxyribose transport via ABC system
   ATP [cytosol] + H2O [cytosol] + Deoxyribose [extracellular space] -> ADP [cytosol] + H+ [cytosol] + Phosphate [cytosol] + Deoxyribose [cytosol]

9. Glycine reversible transport via proton symport
   Glycine [extracellular space] + H+ [extracellular space] <-> Glycine [cytosol] + H+ [cytosol]
   Genes: WP_092464477.1

10. H2O transport via diffusion
   H2O [extracellular space] <-> H2O [cytosol]
   Genes: none (spontaneous)

11. H2St
   Hydrogen sulfide [extracellular space] <-> Hydrogen sulfide [cytosol]
   Genes: none (spontaneous)

12. L-idonate transport via proton symport, reversible, EC 3.6.3
   H+ [extracellular space] + L-Idonate [extracellular space] <-> H+ [cytosol] + L-Idonate [cytosol]

13. Potassium reversible transport  via proton symport
   H+ [extracellular space] + Potassium [extracellular space] -> H+ [cytosol] + Potassium [cytosol]
   Genes: WP_072706859.1 or WP_092465106.1 or (WP_072706859.1 and WP_092463646.1)

14. Methanol diffusion
   Methanol [extracellular space] <-> Methanol [cytosol]

15. Sodium proton antiporter  HNA is 11
   Sodium [cytosol] + H+ [extracellular space] -> H+ [cytosol] + Sodium [extracellular space]
   Genes: WP_072708628.1 or WP_072708636.1 or WP_072709399.1 or WP_072709401.1 or WP_092464150.1

16. Ammonia reversible transport
   Ammonium [extracellular space] <-> Ammonium [cytosol]
   Genes: WP_072703366.1 or WP_072708844.1 (can also be spontaneous)

17. NO transport (diffusion)
   Nitric oxide [extracellular space] <-> Nitric oxide [cytosol]

18. O2 transport  diffusion
   O2 [extracellular space] <-> O2 [cytosol]
   Genes: none (spontaneous)

19. Phosphate reversible transport via symport
   H+ [extracellular space] + Phosphate [extracellular space] <-> H+ [cytosol] + Phosphate [cytosol]
   Genes: WP_092463616.1

20. Pyridoxine transport via diffusion
   Pyridoxine [extracellular space] <-> Pyridoxine [cytosol]

21. SO4t4 2
   2 Sodium [extracellular space] + Sulfate [extracellular space] -> 2 Sodium [cytosol] + Sulfate [cytosol]
   Genes: WP_083595724.1

22. Spermidine transport out via proton antiport
   Spermidine [cytosol] + H+ [extracellular space] -> H+ [cytosol] + Spermidine [extracellular space]
   Genes: WP_001257840.1

23. Succinate transport via proton symport
   H+ [extracellular space] + Succinate [extracellular space] <-> H+ [cytosol] + Succinate [cytosol]
   Genes: WP_072706788.1